D-glucarate degradation in Micromonospora viridifaciens

Class: Carbohydrate acid metabolism. Proteins placed by automatic annotation (unreviewed entries).

Sub-pathway: 2,5-dioxopentanoate from D-glucarate
Step 2 of 2: 5-dehydro-4-deoxyglucarate dehydratase (EC 4.2.1.41). Genes: GA0074695_3605 (A0A1C4XTV5)
  5-dehydro-4-deoxy-D-glucarate + H(+) = 2,5-dioxopentanoate + CO2 + H2O [RHEA:24608]
